MapMan bin: Cellular respiration > oxidative phosphorylation > NADH dehydrogenase complex > non-core modules > beta subcomplex > component NDUFB9
Species: Vanilla planifolia
Database: MapMan bin assignment (PLAZA 5.0)
Identifier: 2.4.1.4.2.7
Parent bin: Cellular respiration > oxidative phosphorylation > NADH dehydrogenase complex > non-core modules > beta subcomplex

Genes assigned to this bin (1):
- HPP92_012929
